A KEGG organism pathway
Organism: Chryseobacterium oranimense (Prokaryotes > Bacteria > Bacteroidota > Chryseobacterium)
The steps and any description are KEGG's general ones. This genome's genes are matched to them by orthology.

[Reactions]
D-Glucose 1-phosphate => dTDP-glucose. dTTP + D-Glucose 1-phosphate <=> Diphosphate + dTDP-glucose (R02328, EC 2.7.7.24). Catalysed by glucose-1-phosphate thymidylyltransferase: N0B40_12960, rfbA (N0B40_13940).
dTDP-glucose => dTDP-4-oxo-6-deoxy-D-glucose. dTDP-glucose <=> dTDP-4-oxo-6-deoxy-D-glucose + H2O (R06513, EC 4.2.1.46). Catalysed by dTDP-glucose 4,6-dehydratase: rfbB (N0B40_13935).

Name of this pathway: Acarbose and validamycin biosynthesis - Chryseobacterium oranimense
KEGG pathway cora00525
Class: Metabolism > Biosynthesis of other secondary metabolites
